Selenocysteinyl-tRNA(Sec) biosynthesis in Phyllobacterium trifolii

Class: Aminoacyl-tRNA biosynthesis. Proteins placed by automatic annotation (unreviewed entries).

Sub-pathway: L-seryl-tRNA(Sec) from L-serine and tRNA(Sec)
Step 1 of 1: serine--tRNA ligase (EC 6.1.1.11). Genes: serS (FHS21_003995, A0A839UFW0)
  tRNA(Sec) + L-serine + ATP = L-seryl-tRNA(Sec) + AMP + diphosphate + H(+) [RHEA:42580]
  tRNA(Ser) + L-serine + ATP = L-seryl-tRNA(Ser) + AMP + diphosphate + H(+) [RHEA:12292]

Sub-pathway: selenocysteinyl-tRNA(Sec) from L-seryl-tRNA(Sec) (bacterial route)
Step 1 of 1: L-seryl-tRNA(Sec) selenium transferase (EC 2.9.1.1). Genes: selA (FHS21_002265, A0A839UAZ0)
  L-seryl-tRNA(Sec) + selenophosphate + H(+) = L-selenocysteinyl-tRNA(Sec) + phosphate [RHEA:22728]
